AGORA2 Gabonibacter massiliensis DSM 101039: Glycolysis/gluconeogenesis
Organism: Gabonibacter massiliensis DSM 101039
27 reactions and 21 genes.
Reactions are grouped by the subsystem they have in other AGORA2 strains.

1. 6-phospho-beta-glucosidase, EC 3.2.1.86
   H2O + Salicin 6-phosphate → 2-(Hydroxymethyl)phenol + D-Glucose 6-phosphate  (cytoplasm)

2. Glucose-6-Phosphate Isomerase, EC 5.3.1.9
   D-Glucose 6-phosphate ⇌ D-Fructose 6-phosphate  (cytoplasm)
   Genes: BN3283_RS05365

3. beta-D-Glucose 6-phosphate ketol-isomerase, EC 5.3.1.9
   beta-D-glucose 6-phosphate ⇌ D-Fructose 6-phosphate  (cytoplasm)
   Genes: BN3283_RS05365

4. Phosphofructokinase, EC 2.7.1.11
   ATP + D-Fructose 6-phosphate → ADP + D-Fructose 1,6-bisphosphate + H+  (cytoplasm)
   Genes: BN3283_RS00325 or BN3283_RS01035

5. Fructose-Bisphosphate Aldolase, EC 4.1.2.13
   D-Fructose 1,6-bisphosphate ⇌ Dihydroxyacetone phosphate + Glyceraldehyde 3-phosphate  (cytoplasm)
   Genes: BN3283_RS14080 or BN3283_RS02555

6. Triose-Phosphate Isomerase, EC 5.3.1.1
   Dihydroxyacetone phosphate ⇌ Glyceraldehyde 3-phosphate  (cytoplasm)
   Genes: BN3283_RS05135

7. Glyceraldehyde-3-Phosphate Dehydrogenase, EC 1.2.1.12, 1.2.1.59
   Glyceraldehyde 3-phosphate + NAD+ + phosphate ⇌ 3-Phospho-D-glyceroyl phosphate + H+ + NADH  (cytoplasm)
   Genes: BN3283_RS03195

8. Phosphoglycerate Kinase, EC 2.7.2.3
   3-Phospho-D-glycerate + ATP ⇌ 3-Phospho-D-glyceroyl phosphate + ADP  (cytoplasm)
   Genes: BN3283_RS13685

9. Fructose-Bisphosphatase, EC 3.1.3.11
   D-Fructose 1,6-bisphosphate + H2O → D-Fructose 6-phosphate + phosphate  (cytoplasm)
   Genes: BN3283_RS13460

10. Phosphoglucomutase, EC 5.4.2.2, 5.4.2.5, 5.4.2.8
   D-Glucose 1-phosphate ⇌ D-Glucose 6-phosphate  (cytoplasm)
   Genes: BN3283_RS09135

11. Aldehyde Dehydrogenase (Acetaldehyde, NAD), EC 1.2.1.3, 1.2.1.5
   Acetaldehyde + H2O + NAD+ → Acetate + 2 H+ + NADH  (cytoplasm)
   Genes: BN3283_RS04055

12. Acetate:CoA ligase (ADP-forming), EC 6.2.1.13
   Acetate + ATP + CoA → Acetyl-CoA + ADP + phosphate  (cytoplasm)
   Genes: BN3283_RS13465

13. Aldehyde Dehydrogenase (Acetaldehyde, NADP), EC 1.2.1.-, 1.2.1.4, 1.2.1.5
   Acetaldehyde + H2O + NADP+ → Acetate + 2 H+ + NADPH  (cytoplasm)
   Genes: BN3283_RS07120

14. Enolase, EC 4.2.1.11
   D-Glycerate 2-phosphate ⇌ H2O + Phosphoenolpyruvate  (cytoplasm)
   Genes: BN3283_RS11620

15. Pyruvate Kinase, EC 2.7.1.40
   ADP + H+ + Phosphoenolpyruvate → ATP + Pyruvate  (cytoplasm)
   Genes: BN3283_RS02030

16. Pyruvate,phosphate dikinase., EC 2.7.9.1
   ATP + phosphate + Pyruvate → AMP + H+ + Phosphoenolpyruvate + Diphosphate  (cytoplasm)
   Genes: BN3283_RS08575

17. GTP:Pyruvate O2-Phosphotransferase, EC 2.7.1.40
   GDP + H+ + Phosphoenolpyruvate → GTP + Pyruvate  (cytoplasm)
   Genes: BN3283_RS02030

18. CTP:Pyruvate O2-Phosphotransferase, EC 2.7.1.40
   CDP + H+ + Phosphoenolpyruvate → CTP + Pyruvate  (cytoplasm)
   Genes: BN3283_RS02030

19. UTP:Pyruvate O2-Phosphotransferase, EC 2.7.1.40
   H+ + Phosphoenolpyruvate + UDP → Pyruvate + UTP  (cytoplasm)
   Genes: BN3283_RS02030

20. DATP:Pyruvate O2-Phosphotransferase, EC 2.7.1.40
   dADP + H+ + Phosphoenolpyruvate → dATP + Pyruvate  (cytoplasm)
   Genes: BN3283_RS02030

21. DATP:Pyruvate O2-Phosphotransferase, EC 2.7.1.40
   dGDP + H+ + Phosphoenolpyruvate → dGTP + Pyruvate  (cytoplasm)
   Genes: BN3283_RS02030

22. aldose 1-epimerase (glucose), reversible, EC 5.1.3.3
   beta D-glucose ⇌ D-glucose  (cytoplasm)
   Genes: BN3283_RS09630

23. Hexokinase (D-Glucose:ATP), EC 2.7.1.1, 2.7.1.2
   ATP + D-glucose → ADP + D-Glucose 6-phosphate + H+  (cytoplasm)

24. pyruvate dehydrogenase (dihydrolipoamide dehydrogenase), EC 1.8.1.4
   dihydrolipoamide + NAD+ → H+ + lipoamide + NADH  (cytoplasm)
   Genes: BN3283_RS10315 or BN3283_RS04865

25. Phosphofructokinase, EC 2.7.1.11
   ATP + D-Tagatose 6-phosphate → ADP + H+ + D-Tagatose 1,6-biphosphate  (cytoplasm)
   Genes: BN3283_RS00325 or BN3283_RS01035

26. Phosphoglycerate Mutase, EC 5.4.2.1, 5.4.2.11, 5.4.2.12
   D-Glycerate 2-phosphate ⇌ 3-Phospho-D-glycerate  (cytoplasm)
   Genes: BN3283_RS11275 or BN3283_RS00240

27. D-Glyceraldehyde:NAD+ Oxidoreductase Ec:1.2.1.3
   D-Glyceraldehyde + H2O + NAD+ ⇌ D-glycerate + 2 H+ + NADH  (cytoplasm)
   Genes: BN3283_RS04055

Genes: BN3283_RS13465, BN3283_RS04055, BN3283_RS07120, BN3283_RS11620, BN3283_RS14080, BN3283_RS02555, BN3283_RS13460, BN3283_RS05365, BN3283_RS09630, BN3283_RS03195, BN3283_RS10315, BN3283_RS04865, BN3283_RS00325, BN3283_RS01035, BN3283_RS13685, BN3283_RS11275, BN3283_RS00240, BN3283_RS09135, BN3283_RS08575, BN3283_RS02030, BN3283_RS05135